MapMan bin: Cell wall organisation > cellulose > cellulose synthase complex (CSC)
Species: Quercus lobata
Database: MapMan bin assignment (PLAZA 5.0)
Identifier: 21.1.1
Parent bin: Cell wall organisation > cellulose
Child terms with annotated genes: Cell wall organisation > cellulose > cellulose synthase complex (CSC) > CSC components (14); Cell wall organisation > cellulose > cellulose synthase complex (CSC) > CSC assembly (1); Cell wall organisation > cellulose > cellulose synthase complex (CSC) > CSC trafficking (2); Cell wall organisation > cellulose > cellulose synthase complex (CSC) > microtubule-dependent CSC insertion (10); Cell wall organisation > cellulose > cellulose synthase complex (CSC) > secondary cell wall CSC (6)

Cell wall organisation > cellulose > cellulose synthase complex (CSC) > CSC components (14):
- CESA4 (cellulose synthase A4)
- GH9A1 (glycosyl hydrolase 9A1)
- IRX1 (cellulose synthase family protein)
- IRX3 (Cellulose synthase family protein)
- KOR2 (Six-hairpin glycosidases superfamily protein)
- LOC115950719 (cellulose synthase A catalytic subunit 2 [UDP-forming]-like)
- LOC115974751 (probable cellulose synthase A catalytic subunit 3 [UDP-forming])
- LOC115974978 (cellulose synthase A catalytic subunit 1 [UDP-forming]-like)
- LOC115974980 (cellulose synthase A catalytic subunit 1 [UDP-forming])
- LOC115985647 (cellulose synthase A catalytic subunit 3 [UDP-forming]-like)
- LOC115986654 (cellulose synthase A catalytic subunit 3 [UDP-forming]-like)
- LOC115991715 (cellulose synthase A catalytic subunit 8 [UDP-forming]-like)
- QL04p006398
- QL04p006442

Cell wall organisation > cellulose > cellulose synthase complex (CSC) > CSC assembly (1):
LOC115952919

Cell wall organisation > cellulose > cellulose synthase complex (CSC) > CSC trafficking (2):
LOC115989479 LOC115991682

Cell wall organisation > cellulose > cellulose synthase complex (CSC) > microtubule-dependent CSC insertion (10):
CSI1, FRA1, KLCR1, KLCR2, KLCR3, LOC115956008, LOC115960656, LOC115974163, LOC115993631, LOC115995069

Cell wall organisation > cellulose > cellulose synthase complex (CSC) > secondary cell wall CSC (6):
LOC115961021 LOC115961301 LOC115961947 LOC115978043 QL09p016238 TED7
